1,4-dihydroxy-2-naphthoate biosynthesis in Halosimplex carlsbadense 2-9-1

Class: Quinol/quinone metabolism. Proteins placed by automatic annotation (unreviewed entries).

Sub-pathway: 1,4-dihydroxy-2-naphthoate from chorismate
Step 2 of 7: 2-succinyl-5-enolpyruvyl-6-hydroxy-3-cyclohexene-1-carboxylic-acid synthase (EC 2.2.1.9). Genes: menD (C475_13902, M0CNX8)
  isochorismate + 2-oxoglutarate + H(+) = 5-enolpyruvoyl-6-hydroxy-2-succinyl-cyclohex-3-ene-1-carboxylate + CO2 [RHEA:25593]
Step 4 of 7: o-succinylbenzoate synthase (EC 4.2.1.113). Genes: menC (C475_13862, M0CM43)
  (1R,6R)-6-hydroxy-2-succinyl-cyclohexa-2,4-diene-1-carboxylate = 2-succinylbenzoate + H2O [RHEA:10196]
Step 6 of 7: 1,4-dihydroxy-2-naphthoyl-CoA synthase (EC 4.1.3.36). Genes: menB (C475_13887, M0CM47)
  2-succinylbenzoyl-CoA + H(+) = 1,4-dihydroxy-2-naphthoyl-CoA + H2O [RHEA:26562]
